Organism: Erigeron canadensis
Source: MapMan bin assignment (PLAZA 5.0)

Genes assigned to this bin (3):
- ECA232G2648
- ECA240G1635
- ECA248G2887

MapMan bin: Coenzyme metabolism > NAD/NADP biosynthesis > NAD kinase
Identifier: 7.9.5
Parent bin: Coenzyme metabolism > NAD/NADP biosynthesis
